Novobiocin biosynthesis - Nocardia nova
KEGG pathway nno00401
Organism: Nocardia nova (Prokaryotes > Bacteria > Actinomycetota > Nocardia)
Derived from the reference map by orthology, which does not show that the pathway is active here.
Class: Metabolism > Biosynthesis of other secondary metabolites

[Reactions]
* L-Tyrosine <=> 3-(4-Hydroxyphenyl)pyruvate. L-Tyrosine + 2-Oxoglutarate <=> 3-(4-Hydroxyphenyl)pyruvate + L-Glutamate (R00734, EC 2.6.1.9). Catalysed by histidinol-phosphate aminotransferase: NONO_c01910, hisC (NONO_c24370), NONO_c21470, NONO_c74740.
* Prephenate => 3-(4-Hydroxyphenyl)pyruvate. Prephenate + NAD+ <=> 3-(4-Hydroxyphenyl)pyruvate + CO2 + NADH + H+ (R01728, EC 1.3.1.12). Catalysed by prephenate dehydrogenase: NONO_c02120.
